Succinyl-CoA degradation in Morchella conica CCBAS932

Class: Ketone metabolism. Proteins placed by automatic annotation (unreviewed entries).

Sub-pathway: acetoacetyl-CoA from succinyl-CoA
Step 1 of 1: 3-oxoacid CoA-transferase (EC 2.8.3.5). Genes: P167DRAFT_555303 (A0A3N4KH01), P167DRAFT_510093 (A0A3N4KHD3)
  a 3-oxo acid + succinyl-CoA = a 3-oxoacyl-CoA + succinate [RHEA:24564]
